# Map1lc3b2
Organism: Rattus norvegicus (translated from human by orthology)
Identifier: A0A0G2K9Q7

Regulation collected from pathway and interaction resources:
Sqstm1 (Sequestosome-1) acts on Map1lc3b2 [BioGRID, ELM, HINT, HPRD, HuRI, InnateDB, IntAct, Lit-BM-17, NRF2ome, SPIKE; PMID 22434781, 33302793, 31053714, 18083104, 19250911, 20010802, 20562859, 23878278, 24582747, 24668264, 25007327, 26413874, 26524528, 27158844, 27554286, 29426817, 30633346, 30853400, 31857374, 34084775, 37219487, 16169070, 17580304, 20452972, 23022382, 21900206, 25416956, 32296183, 33436498, 39009827, 23333919, 24023838, 28085563]
Atg4b activates (majority of sources) or inhibits Map1lc3b2 [HINT, HPRD, HuRI, InnateDB, IntAct, KEGG-MEDICUS, Lit-BM-17, SIGNOR, SPIKE; PMID 15355958, 18083104, 19322194, 20010802, 20562859, 28287329, 16169070, 19549685, 21900206, 32296183, 24023838, 15187094, 11038174, 14530254]
Atg3 activates Map1lc3b2 [HINT, HPRD, IntAct, SPIKE; PMID 18083104, 20562859, 35271311, 16303767, 11100732, 11265251, 11825910, 17145710, 17227760]
Atg7 activates Map1lc3b2 [HINT, HPRD, IntAct, SIGNOR, SPIKE; PMID 18083104, 20562859, 11890701, 16303767, 22170151, 11100732, 17145710]
A6I4C6 activates Map1lc3b2 [ELM, HINT, InnateDB, IntAct, SIGNOR; PMID 27246247, 20562859, 26468287, 35271311, 20100911]
Stk4 acts on Map1lc3b2 [HINT, IntAct, PhosphoSite, SPIKE, Sparser; PMID 20562859, 31857374, 35271311, 33577797]
Stk3 acts on Map1lc3b2 [HINT, PhosphoSite, SPIKE, Sparser; PMID 20562859, 31857374, 33577797]
Prkcz (Protein kinase C zeta type) inhibits Map1lc3b2 [PhosphoSite, SIGNOR; PMID 31857374, 34146484]
A6JFS6 activates Map1lc3b2 [SIGNOR; PMID 22421968]
A6KN76 acts on Map1lc3b2 [ARN; PMID 23434374]
Adnp (Activity-dependent neuroprotector homeobox protein) activates Map1lc3b2 [SIGNOR; PMID 24365867]
Atf4 (Cyclic AMP-dependent transcription factor ATF-4) acts on Map1lc3b2 [ARN; PMID 20038797]
Ddit3 acts on Map1lc3b2 [ARN; PMID 20038797]
Egr1 acts on Map1lc3b2 [ARN; PMID 18830406]
Mapk8 acts on Map1lc3b2 [ARN; PMID 21943220]
Prkaca inhibits Map1lc3b2 [SPIKE; PMID 20713600]
Tfeb acts on Map1lc3b2 [ARN; PMID 21617040]
Traf6 inhibits Map1lc3b2 [SIGNOR; PMID 30806153]
Zkscan4 acts on Map1lc3b2 [ARN; PMID 23434374]
Atf4 (Cyclic AMP-dependent transcription factor ATF-4) induces transcription of Map1lc3b2 [ExTRI, GEREDB, TRRUST, DoRothEA confidence D; PMID 20038797, 20514020]
A0A0G2JSI8 regulates transcription of Map1lc3b2 [HTRIdb; PMID 20610535]
A6KCI3 induces transcription of Map1lc3b2 [ReMap, TRRUST, DoRothEA confidence A; PMID 20514020]
Acss2 induces transcription of Map1lc3b2 [SIGNOR; PMID 28552616]
Ddit3 induces transcription of Map1lc3b2 [TRRUST, DoRothEA confidence D; PMID 20038797]
Foxp3 regulates transcription of Map1lc3b2 [HTRIdb; PMID 20554955]
Tfeb induces transcription of Map1lc3b2 [SIGNOR; PMID 28552616]
Binding partners, no direction known: A0A8I5Y9G0 [SPIKE; PMID 20562859]; A0A8I5ZVM9 [SPIKE; PMID 20562859]; A6HEJ9 [HINT, IntAct; PMID 36574265, 25416956, 31515488]; A6HF50 [SPIKE; PMID 20562859]; A6IKI3 [SPIKE; PMID 20562859]; A6IX67 [DIP, IntAct; PMID 26524528]; A6J5D7 [SPIKE; PMID 20562859]; A6JFI0 [ELM, HINT; PMID 31053714, 24290141, 28253953]; A6KJS9 [HPRD, SPIKE; PMID 16169070]; Atg13 [DIP, ELM, HINT, IntAct; PMID 24290141, 31053714, 20562859, 28253953]; Atg16l1 [SPIKE; PMID 20562859]; Atg4a [HINT, KEGG-MEDICUS; PMID 20010802, 28287329]; Clta [SPIKE; PMID 20562859]; Cul3 [SPIKE; PMID 20562859]; Fundc1 [HINT, IntAct; PMID 20562859, 24671035, 27653272, 27757847, 25416956]; Gorasp2 [HuRI, IntAct; PMID 25416956, 32296183]; Hadha [SPIKE; PMID 20562859]; Hadhb [SPIKE; PMID 20562859]; Irgq [HuRI, IntAct; PMID 32296183]; Kbtbd7 [HINT, HPRD, IntAct, Lit-BM-17, SPIKE; PMID 20562859, 25684205, 16169070, 21900206]; Luc7l2 [HINT, HPRD, IntAct, Lit-BM-17, SPIKE; PMID 20562859, 16169070, 21900206]; Map1a [HINT, SPIKE; PMID 18083104, 20562859, 35271311]; Map1b [HINT, InnateDB, SPIKE; PMID 18083104, 20562859, 35271311, 17580304, 16938900, 7908909]; Map1lc3a [SPIKE; PMID 20562859]; Nedd4 [ELM, HINT, IntAct; PMID 28470758, 20562859, 28085563, 29251248, 35044719]; Nipsnap2 [SPIKE; PMID 20562859]; Nsmaf [SPIKE; PMID 20562859]; Ofd1 [HINT, IntAct; PMID 24089205, 33368531]; Optn [ELM, HINT, Lit-BM-17; PMID 21617041, 23805866, 25026213]; Pdcd6ip [SPIKE; PMID 20562859]
Binding partners, no direction known: Rplp1 [HINT, Lit-BM-17; PMID 20562859, 21900206]; Safb [HINT, Lit-BM-17; PMID 20562859, 21900206]; Safb2 [SPIKE; PMID 20562859]; Ulk1 [ELM, HINT, IntAct; PMID 31053714, 20562859, 24290141, 28253953]; Wdfy3 [HINT, InnateDB, IntAct; PMID 18083104, 20417604, 24668264]